Pathway: Vancomycin resistance - Providencia stuartii MRSN 2154
KEGG pathway psi01502
Organism: Providencia stuartii MRSN 2154 (Prokaryotes > Bacteria > Enterobacteria > Providencia)
Projected from a reference pathway through KEGG orthologs, so not all of it need apply to this organism.
Class: Human Diseases > Drug resistance: antimicrobial

## Genes
ddl (S70_03855): D-alanine--D-alanine ligase [K01921; EC 6.3.2.4]
S70_20780: D-alanine--D-alanine ligase [K01921; EC 6.3.2.4]
S70_00760: alanine racemase, PLP-binding, catabolic [K01775; EC 5.1.1.1]
alr (S70_07950): alanine racemase [K01775; EC 5.1.1.1]
S70_03885: UDP-N-acetylmuramoyl-tripeptide--D-alanyl-D-alanine ligase [K01929; EC 6.3.2.10]
mraY (S70_03880): phospho-N-acetylmuramoyl-pentapeptide-transferase [K01000; EC 2.7.8.13]
murG (S70_03865): undecaprenyldiphospho-muramoylpentapeptide beta-N-acetylglucosaminyltransferase [K02563; EC 2.4.1.227]
